# Nop10
Organism: Mus musculus (translated from human by orthology)
Evidence: text mining, prediction, high-throughput screens or automatic expansion of pathway diagrams; not curated as such by hand
Identifier: Q9CQS2
Protein name: H/ACA ribonucleoprotein complex subunit 3

Text-mined or predicted regulation:
Transcription factors without a cited paper, each regulates transcription of Nop10: Ctcf, Max, Rad21, Usf1 [ENCODE-proximal]; Mitf [PAZAR, DoRothEA confidence D]